# Insect hormone biosynthesis - Periplaneta americana (American cockroach)
KEGG pathway pame00981
Organism: Periplaneta americana (American cockroach) (Eukaryotes > Animals > Insects > other Insecta)
The steps and any description are KEGG's general ones. This genome's genes are matched to them by orthology.
Class: Metabolism > Metabolism of terpenoids and polyketides

[Molting hormone biosynthesis, insects, 2,22,25-trideoxyecdysone => ecdysone => 20-hydroxyecdysone (module M01013, complete in this genome)]
Step 1: 2,22,25-Trideoxyecdysone <=> 2,22-Dideoxyecdysone (R08133, EC 1.14.-.-). Catalysed by ecdysteroid 25-hydroxylase: phtm (138701415).
Step 2: 2,22-Dideoxyecdysone => 2-Deoxyecdysone. 2,22-Dideoxyecdysone + Oxygen + 2 Reduced adrenal ferredoxin + 2 H+ <=> 2-Deoxyecdysone + 2 Oxidized adrenal ferredoxin + H2O (R08134, EC 1.14.15.44). Catalysed by 3-dehydro-2,22-dideoxyecdysone 22-hydroxylase: dib (138694546).
Step 3: 2-Deoxyecdysone <=> Ecdysone (R08135, EC 1.14.-.-). Catalysed by ecdysteroid 2-hydroxylase: sad (138693147).
Step 4: Ecdysone => 20-Hydroxyecdysone. Ecdysone + Reduced acceptor + Oxygen <=> 20-Hydroxyecdysone + Acceptor + H2O (R02374, EC 1.14.99.22). Catalysed by ecdysone 20-monooxygenase: shd (138702045).

[Juvenile hormone biosynthesis, insects, farnesyl-PP => juvenile hormone III (module M01047, partly present)]
Step 1: trans,trans-Farnesyl diphosphate => (2E,6E)-Farnesol. Reaction R08144. No gene is listed for this step.
Step 2: (2E,6E)-Farnesol => 2-trans,6-trans-Farnesal. (2E,6E)-Farnesol + NADP+ <=> 2-trans,6-trans-Farnesal + NADPH + H+ (R03264, EC 1.1.1.216). Catalysed by NADP+-dependent farnesol dehydrogenase: 138696531, 138700924, 138700925, 138700926, 138700927, 138700928, 138700929, 138700930, 138700934, 138700939, 138700941, 138700942, 138700944, 138700945, 138700946, 138700949, 138700950, 138700951, 138700952, 138700953, 138700954, 138700956, 138700957, 138700958, 138700959, 138700960, 138700961, 138700962, 138700963, 138701403, 138701929, 138702149, 138702173, 138706111, 138706114, 138706115, 138712446, 138712447, 138712448.
Step 3: 2-trans,6-trans-Farnesal => Farnesoic acid. 2-trans,6-trans-Farnesal + NAD+ + H2O <=> Farnesoic acid + NADH + H+ (R08146, EC 1.2.1.3). Catalysed by aldehyde dehydrogenase (NAD+): 138701584, 138701756, Aldh (138707925), 138709088.
Step 4: Farnesoic acid => Methyl farnesoate. Farnesoic acid + S-Adenosyl-L-methionine <=> Methyl farnesoate + S-Adenosyl-L-homocysteine (R08147, EC 2.1.1.325). Catalysed by juvenile hormone-III synthase: 138694872, 138694874, 138694875, 138694876, 138694877, 138694878, 138694879, 138694880, 138694881, 138694882, 138694883, 138694884, 138694885, 138695168, 138695169.
Step 5: Methyl farnesoate => Juvenile hormone III. Methyl farnesoate + [Reduced NADPH---hemoprotein reductase] + Oxygen <=> Juvenile hormone III + [Oxidized NADPH---hemoprotein reductase] + H2O (R08148, EC 1.14.14.127). Catalysed by methyl farnesoate epoxidase / farnesoate epoxidase: 138692873, 138692874, 138692875, 138692880, 138704537, 138704538, 138709375, 138709376, 138709377, 138713168.
Step 6: From the product of step 3: Farnesoic acid => Juvenile hormone III acid. Farnesoic acid + [Reduced NADPH---hemoprotein reductase] + Oxygen <=> Juvenile hormone III acid + [Oxidized NADPH---hemoprotein reductase] + H2O (R10925, EC 1.14.14.128). Catalysed by methyl farnesoate epoxidase / farnesoate epoxidase: 138692873, 138692874, 138692875, 138692880, 138704537, 138704538, 138709375, 138709376, 138709377, 138713168.
Step 7: Juvenile hormone III acid => Juvenile hormone III. Juvenile hormone III acid + S-Adenosyl-L-methionine <=> Juvenile hormone III + S-Adenosyl-L-homocysteine (R08151, EC 2.1.1.325). Catalysed by juvenile hormone-III synthase: 138694872, 138694874, 138694875, 138694876, 138694877, 138694878, 138694879, 138694880, 138694881, 138694882, 138694883, 138694884, 138694885, 138695168, 138695169.

[Further reactions]
Juvenile hormone III => Juvenile hormone III acid. Juvenile hormone III + H2O <=> Juvenile hormone III acid + Methanol (R08149, EC 3.1.1.59). Catalysed by juvenile-hormone esterase: 138692841, 138692854, 138705174, 138705175, 138705176, 138705177, 138705180, 138705181, 138705182, 138705919, 138710027, 138710312.
Juvenile hormone III acid => (10S)-Juvenile hormone III acid diol. Juvenile hormone III acid + H2O <=> (10S)-Juvenile hormone III acid diol (R08152). Catalysed by juvenile hormone epoxide hydrolase: 138716267, 138716315.
Juvenile hormone III => (10S)-Juvenile hormone III diol. Juvenile hormone III + H2O <=> (10S)-Juvenile hormone III diol (R08153). Catalysed by juvenile hormone epoxide hydrolase: 138716267, 138716315.
(10S)-Juvenile hormone III diol => (10S)-Juvenile hormone III acid diol. (10S)-Juvenile hormone III diol + H2O <=> (10S)-Juvenile hormone III acid diol + Methanol (R08150, EC 3.1.1.59). Catalysed by juvenile-hormone esterase: 138692841, 138692854, 138705174, 138705175, 138705176, 138705177, 138705180, 138705181, 138705182, 138705919, 138710027, 138710312.
20-Hydroxyecdysone <=> 20,26-Dihydroxyecdysone (R08143, EC 1.14.-.-). Catalysed by 26-hydroxylase: Cyp18a1 (138701431).
Cholesterol => 7-Dehydrocholesterol. Cholesterol + Oxygen + NADH + H+ <=> 7-Dehydrocholesterol + NAD+ + 2 H2O (R11007, EC 1.14.19.21). Catalysed by cholesterol 7-desaturase: nvd (138693104).
7-Dehydrocholesterol <=> 14alpha-Hydroxy-5beta-cholest-7-ene-3,6-dione (R08132). Catalysed by cytochrome P450 family 307 subfamily A: spo (138693099), 138696900.
14alpha-Hydroxy-5beta-cholest-7-ene-3,6-dione <=> 2,22-Dideoxy-3-dehydroecdysone (R08136, EC 1.14.-.-). Catalysed by ecdysteroid 25-hydroxylase: phtm.
2,22-Dideoxy-3-dehydroecdysone => 3-Dehydro-2-deoxyecdysone. 2,22-Dideoxy-3-dehydroecdysone + Oxygen + 2 Reduced adrenal ferredoxin + 2 H+ <=> 3-Dehydro-2-deoxyecdysone + 2 Oxidized adrenal ferredoxin + H2O (R08138, EC 1.14.15.44). Catalysed by 3-dehydro-2,22-dideoxyecdysone 22-hydroxylase: dib.
3-Dehydro-2-deoxyecdysone <=> 3-Dehydroecdysone (R08139, EC 1.14.-.-). Catalysed by ecdysteroid 2-hydroxylase: sad.
Cholesterol => 7-Dehydrocholesterol. Cholesterol + Oxygen + NADPH + H+ <=> 7-Dehydrocholesterol + NADP+ + 2 H2O (R11008, EC 1.14.19.21). Catalysed by cholesterol 7-desaturase: nvd.

[Other genes on the map]
138692860
138705178

[Modules complete in this genome]
Molting hormone biosynthesis, insects, 2,22,25-trideoxyecdysone => ecdysone => 20-hydroxyecdysone (M01013)
